Carnitine biosynthesis in Aedes aegypti

Class: Amine and polyamine biosynthesis. Proteins placed by automatic annotation (unreviewed entries).

Member: trimethyllysine dioxygenase (EC 1.14.11.8). Genes: 5572349 (Q16V01)
  N(6),N(6),N(6)-trimethyl-L-lysine + 2-oxoglutarate + O2 = (3S)-3-hydroxy-N(6),N(6),N(6)-trimethyl-L-lysine + succinate + CO2 [RHEA:14181]
Other members. Genes: 5572067 (Q17KD9)
